Pathway: Ubiquinone and other terpenoid-quinone biosynthesis - Colletotrichum fioriniae
KEGG pathway cfj00130
Organism: Colletotrichum fioriniae (Eukaryotes > Fungi > Ascomycetes > Sordariomycetes)
Genes are placed on KEGG's reference pathway by orthology. The organism may not use every step.
Class: Metabolism > Metabolism of cofactors and vitamins

Ubiquinone (UQ), also called coenzyme Q, and plastoquinone (PQ) are electron carriers in oxidative phosphorylation and photosynthesis, respectively. The quinoid nucleus of ubiquinone is derived from the shikimate pathway; 4-hydroxybenzoate is directly formed from chorismate in bacteria, while it can be formed from either chorismate or tyrosine in yeast. The following biosynthesis of terpenoid moiety involves reactions of prenylation, decarboxylation, and three hydroxylations alternating with three methylations. The order of these reactions are somewhat different between bacteria and yeast. Phylloquinone (vitamin K1), menaquinone (vitamin K2), and tocopherol (vitamin E) are fat-soluble vitamins. Phylloquinone is a compound present in all photosynthetic plants serving as a cofactor for photosystem I-mediated electron transport. Menaquinone is an obligatory component of the electron-transfer pathway in bacteria.

Ubiquinone biosynthesis, eukaryotes, 4-hydroxybenzoate + polyprenyl-PP => ubiquinone (module M00128, complete in this genome):
(1) 4-Hydroxybenzoate + all-trans-Polyprenyl diphosphate => 4-Hydroxy-3-polyprenylbenzoate. all-trans-Polyprenyl diphosphate + 4-Hydroxybenzoate <=> 4-Hydroxy-3-polyprenylbenzoate + Diphosphate (R05000, EC 2.5.1.39). Catalysed by 4-hydroxybenzoate polyprenyltransferase: CFIO01_07678.
(2) 4-Hydroxy-3-polyprenylbenzoate => 3,4-Dihydroxy-5-polyprenylbenzoate. 4-Hydroxy-3-polyprenylbenzoate + 2 Reduced [2Fe-2S] ferredoxin + Oxygen + 2 H+ <=> 3,4-Dihydroxy-5-polyprenylbenzoate + 2 Oxidized [2Fe-2S] ferredoxin + H2O (R08770, EC 1.14.15.45). Catalysed by 4-hydroxy-3-polyprenylbenzoate 5-hydroxylase / 2-methoxy-6-polyprenylphenol 4-hydroxylase: CFIO01_04948.
(3) 3,4-Dihydroxy-5-polyprenylbenzoate => 3-Methoxy-4-hydroxy-5-polyprenylbenzoate. 3,4-Dihydroxy-5-polyprenylbenzoate + S-Adenosyl-L-methionine <=> 3-Methoxy-4-hydroxy-5-polyprenylbenzoate + S-Adenosyl-L-homocysteine (R08771, EC 2.1.1.114). Catalysed by polyprenyldihydroxybenzoate methyltransferase / 3-demethylubiquinol 3-O-methyltransferase: CFIO01_11896.
(4) 3-Methoxy-4-hydroxy-5-polyprenylbenzoate => 2-Polyprenyl-6-methoxyphenol. 3-Methoxy-4-hydroxy-5-polyprenylbenzoate <=> 2-Polyprenyl-6-methoxyphenol + CO2 (R08772, EC 4.1.1.130). Catalysed by 4-hydroxy-3-methoxy-5-polyprenylbenzoate decarboxylase: CFIO01_01669.
(5) 2-Polyprenyl-6-methoxyphenol => 2-Methoxy-6-all-trans-polyprenyl-1,4-benzoquinol. 2-Polyprenyl-6-methoxyphenol + 2 Reduced [2Fe-2S] ferredoxin + Oxygen + 2 H+ <=> 2-Methoxy-6-all-trans-polyprenyl-1,4-benzoquinol + 2 Oxidized [2Fe-2S] ferredoxin + H2O (R13426, EC 1.14.15.46). Catalysed by 4-hydroxy-3-polyprenylbenzoate 5-hydroxylase / 2-methoxy-6-polyprenylphenol 4-hydroxylase: CFIO01_04948.
(6) 2-Methoxy-6-all-trans-polyprenyl-1,4-benzoquinol => 5-Methoxy-2-methyl-3-(all-trans-polyprenyl)benzene-1,4-diol. S-Adenosyl-L-methionine + 2-Methoxy-6-all-trans-polyprenyl-1,4-benzoquinol <=> S-Adenosyl-L-homocysteine + 5-Methoxy-2-methyl-3-(all-trans-polyprenyl)benzene-1,4-diol (R09737, EC 2.1.1.201). Catalysed by 2-methoxy-6-polyprenyl-1,4-benzoquinol methylase: CFIO01_08226.
(7) 5-Methoxy-2-methyl-3-(all-trans-polyprenyl)benzene-1,4-diol <=> 2-Polyprenyl-3-methyl-6-methoxy-1,4-benzoquinone. Reaction R13456. No gene is listed for this step.
(8) 2-Polyprenyl-3-methyl-6-methoxy-1,4-benzoquinone => 2-Polyprenyl-3-methyl-5-hydroxy-6-methoxy-1,4-benzoquinone. 2-Polyprenyl-3-methyl-6-methoxy-1,4-benzoquinone + NADH + Oxygen <=> 2-Polyprenyl-3-methyl-5-hydroxy-6-methoxy-1,4-benzoquinone + NAD+ + H2O (R13408, EC 1.14.13.253). Catalysed by 3-demethoxyubiquinone 3-hydroxylase (NADH): CFIO01_04473.
(9) 2-Polyprenyl-3-methyl-5-hydroxy-6-methoxy-1,4-benzoquinone <=> Ubiquinone. 2-Polyprenyl-3-methyl-5-hydroxy-6-methoxy-1,4-benzoquinone + S-Adenosyl-L-methionine <=> Ubiquinone + S-Adenosyl-L-homocysteine (R08781, EC 2.1.1.64). Catalysed by polyprenyldihydroxybenzoate methyltransferase / 3-demethylubiquinol 3-O-methyltransferase: CFIO01_11896.

Further reactions:
- 4-Hydroxy-3-polyprenylbenzoate => 2-Polyprenylphenol. 2-Polyprenylphenol + CO2 <=> 4-Hydroxy-3-polyprenylbenzoate (R04985, EC 4.1.1.98). Catalysed by flavin prenyltransferase: CFIO01_10373.
- 5-Methoxy-2-methyl-3-(all-trans-polyprenyl)benzene-1,4-diol => 3-Demethylubiquinol. 5-Methoxy-2-methyl-3-(all-trans-polyprenyl)benzene-1,4-diol + Reduced acceptor + Oxygen <=> 3-Demethylubiquinol + Acceptor + H2O (R12067, EC 1.14.99.60). Catalysed by 3-demethoxyubiquinol 3-hydroxylase: CFIO01_04473.
- Phylloquinone => Phylloquinol. Phylloquinone + NADH + H+ <=> Phylloquinol + NAD+ (R03816, EC 1.6.5.2). Catalysed by NAD(P)H dehydrogenase (quinone): CFIO01_06694.
- Links 2-Polyprenyl-3-methyl-6-methoxy-1,4-benzoquinone and 2-Polyprenyl-3-methyl-5-hydroxy-6-methoxy-1,4-benzoquinone. 2-Polyprenyl-3-methyl-6-methoxy-1,4-benzoquinone + Reduced acceptor + Oxygen <=> 2-Polyprenyl-3-methyl-5-hydroxy-6-methoxy-1,4-benzoquinone + Acceptor + H2O (R08775, EC 1.14.13.-). Catalysed by 3-demethoxyubiquinol 3-hydroxylase: CFIO01_04473.
- Menaquinone => Menaquinol. Menaquinone + H+ + NADH <=> Menaquinol + NAD+ (R02964, EC 1.6.5.2). Catalysed by NAD(P)H dehydrogenase (quinone): CFIO01_06694.
- L-Tyrosine => 3-(4-Hydroxyphenyl)pyruvate. L-Tyrosine + 2-Oxoglutarate <=> 3-(4-Hydroxyphenyl)pyruvate + L-Glutamate (R00734, EC 2.6.1.5, 2.6.1.57). Catalysed by aromatic amino acid aminotransferase I / 2-aminoadipate transaminase: CFIO01_05667, CFIO01_06036, CFIO01_12021.
- 3-(4-Hydroxyphenyl)pyruvate => Homogentisate. 3-(4-Hydroxyphenyl)pyruvate + Oxygen <=> Homogentisate + CO2 (R02521, EC 1.13.11.27). Catalysed by 4-hydroxyphenylpyruvate dioxygenase: CFIO01_12664.
- 4-Coumarate => p-Coumaroyl-CoA. ATP + 4-Coumarate + CoA <=> AMP + Diphosphate + p-Coumaroyl-CoA (R01616, EC 6.2.1.12). Catalysed by 4-coumarate--CoA ligase: CFIO01_04869, CFIO01_06661, CFIO01_13161.
- 2-Hexaprenyl-3-methyl-5-hydroxy-6-methoxy-1,4-benzoquinone => Ubiquinone. 2-Hexaprenyl-3-methyl-5-hydroxy-6-methoxy-1,4-benzoquinone + S-Adenosyl-L-methionine <=> Ubiquinone-6 + S-Adenosyl-L-homocysteine (R02175, EC 2.1.1.64). Catalysed by polyprenyldihydroxybenzoate methyltransferase / 3-demethylubiquinol 3-O-methyltransferase: CFIO01_11896.
- S-Adenosyl-L-methionine + 3-Demethylubiquinone-9 <=> S-Adenosyl-L-homocysteine + Ubiquinone-9 (R07235, EC 2.1.1.64). Catalysed by polyprenyldihydroxybenzoate methyltransferase / 3-demethylubiquinol 3-O-methyltransferase: CFIO01_11896.
- 2-Polyprenyl-6-methoxyphenol + Oxygen <=> 2-Polyprenyl-6-methoxy-1,4-benzoquinone + H2O (R08773, EC 1.14.13.-). Catalysed by 4-hydroxy-3-polyprenylbenzoate 5-hydroxylase / 2-methoxy-6-polyprenylphenol 4-hydroxylase: CFIO01_04948.
- 2-Polyprenyl-6-methoxy-1,4-benzoquinone + S-Adenosyl-L-methionine <=> 2-Polyprenyl-3-methyl-6-methoxy-1,4-benzoquinone + S-Adenosyl-L-homocysteine (R08774). Catalysed by 2-methoxy-6-polyprenyl-1,4-benzoquinol methylase: CFIO01_08226.

Compounds on the reference map, across all species:
L-Tyrosine; 4-Hydroxybenzoate; p-Coumaroyl-CoA; Chorismate; Geranyl diphosphate; Geranylgeranyl diphosphate; Ubiquinol; Ubiquinone; trans-Cinnamate; Homogentisate; 4-Coumarate; Menaquinone; Isochorismate; 3-(4-Hydroxyphenyl)pyruvate; Phylloquinone; alpha-Tocopherol; gamma-Tocopherol; 2-Succinylbenzoate; 4-Hydroxybenzoyl-CoA; 2-Succinylbenzoyl-CoA; Phylloquinol; 1,4-Dihydroxy-2-naphthoate; (R)-3-(4-Hydroxyphenyl)lactate; 4-(beta-D-Glucosyloxy)benzoate; all-trans-Nonaprenyl diphosphate; Phytyl diphosphate; 2-Polyprenylphenol; (1R,6R)-6-Hydroxy-2-succinylcyclohexa-2,4-diene-1-carboxylate; Menaquinol; all-trans-Polyprenyl diphosphate; 4-Hydroxy-3-polyprenylbenzoate; Vitamin K1 epoxide; Spirodilactone; Geranylhydroquinone; 2-Phytyl-1,4-naphthoquinone; delta-Tocopherol; beta-Tocopherol; alpha-Tocotrienol; beta-Tocotrienol; gamma-Tocotrienol; delta-Tocotrienol; 1,4-Dihydroxy-2-naphthoyl-CoA; 2-Methyl-6-phytylquinol; 2,3-Dimethyl-5-phytylquinol; 2-Succinyl-5-enolpyruvyl-6-hydroxy-3-cyclohexene-1-carboxylate; Plastoquinol-9; Futalosine; Dehypoxanthine futalosine; Cyclic dehypoxanthine futalosine; 1,4-Dihydroxy-6-naphthoate; Shikonin; 2-Polyprenyl-6-hydroxyphenol; 2-Polyprenyl-6-methoxyphenol; 3,4-Dihydroxy-5-polyprenylbenzoate; 3-Methoxy-4-hydroxy-5-polyprenylbenzoate; 2-Polyprenyl-3-methyl-6-methoxy-1,4-benzoquinone; 2-Polyprenyl-3-methyl-5-hydroxy-6-methoxy-1,4-benzoquinone; 2-Methyl-6-solanyl-1,4-benzoquinol; Geranyl-hydroxybenzoate; 3''-Hydroxy-geranylhydroquinone; Deoxyshikonin; Dihydroechinofuran; Dihydroshikonofuran; Demethylmenaquinol; 2-Methoxy-6-all-trans-polyprenyl-1,4-benzoquinol; 5-Methoxy-2-methyl-3-(all-trans-polyprenyl)benzene-1,4-diol; 2,3-Epoxymenaquinone; 6-Geranylgeranyl-2-methylbenzene-1,4-diol; 6-Geranylgeranyl-2,3-dimethylbenzene-1,4-diol; 3-[(1-Carboxyvinyl)oxy]benzoate; 6-Amino-6-deoxyfutalosine; Demethylphylloquinol; 3-Demethylubiquinol; 2-Carboxy-1,4-naphthoquinone

Modules complete in this genome:
- Ubiquinone biosynthesis, eukaryotes, 4-hydroxybenzoate + polyprenyl-PP => ubiquinone (M00128)

Related pathways:
- Oxidative phosphorylation; Phenylalanine, tyrosine and tryptophan biosynthesis; Terpenoid backbone biosynthesis
